One subsystem of EMBL GEMs Marinomonas posidonica IVIA Po 181, a genome-scale metabolic model of Marinomonas posidonica IVIA Po 181: 16 reactions and 9 genes.
The model file names no subsystems; reactions are grouped by the subsystem or pathway that their identifiers have in BiGG, VMH, KEGG or MetaCyc, so a group may be only a fragment of its pathway.

- L-Lysine + O2 => CO2 + H+ + H2O + 5-Aminopentanamide in the cytosol. Lysine oxygenase (EC 1.13.12.2), no gene assigned.
- H2O + 5-Aminopentanamide => 5-Aminopentanoate + Ammonia in the cytosol. APENTAMAH (EC 3.5.1.30), no gene assigned.
- 2-Oxoglutarate + 5-Aminopentanoate <=> L-Glutamate + 5-Oxopentanoate in the cytosol. 5-aminopentanoate:2-oxoglutarate aminotransferase (EC 2.6.1.48), encoded by WP_013794583.1.
- L-Glutamate + 2 Oxoadipate <=> 2-Oxoglutarate + L 2 Aminoadipate in the cytosol. 2 aminoadipate transaminase (EC 2.6.1.39), no gene assigned.
- H2O + Nicotinamide adenine dinucleotide + 5-Oxopentanoate => 2 H+ + Nicotinamide adenine dinucleotide - reduced + Glutarate in the cytosol. Glutarate-semialdehyde:NAD+ oxidoreductase (EC 1.2.1.20), encoded by WP_013794584.1 or WP_013795215.1.
- ATP + Coenzyme A + Glutarate => ADP + Phosphate + Glutaryl-CoA in the cytosol. Glutaryl-CoA synthetase (EC 6.2.1.6), encoded by WP_013795795.1.
- Flavin adenine dinucleotide oxidized + H+ + Glutaryl-CoA => Crotonoyl-CoA + CO2 + Flavin adenine dinucleotide reduced in the cytosol. Glutaryl-CoA dehydrogenase (citosol) (EC 1.3.99.7), no gene assigned.
- L-Lysine <=> D-Lysine in the cytosol. Lysine racemase (EC 5.1.1.9), no gene assigned.
- Pyruvate + D-Lysine <=> D-Alanine + 6-Amino-2-oxohexanoate in the cytosol. D Lysinepyruvate aminotransferase, no gene assigned.
- 6-Amino-2-oxohexanoate <=> H2O + Delta1-Piperideine-2-carboxylate in the cytosol. PPD2CSPp spontaneous cyclization reaction, no gene assigned.
- H+ + Nicotinamide adenine dinucleotide phosphate - reduced + Delta1-Piperideine-2-carboxylate => Nicotinamide adenine dinucleotide phosphate + L-Pipecolate in the cytosol. L PipecolateNADP 2 oxidoreductase (EC 1.5.1.21), encoded by WP_013794586.1.
- O2 + L-Pipecolate => H+ + Hydrogen peroxide + 2,3,4,5-Tetrahydropyridine-2-carboxylate in the cytosol. L Pipecolateoxygen 1 6 oxidoreductase (EC 1.5.3.7), encoded by WP_013797481.1.
- H+ + H2O + 2,3,4,5-Tetrahydropyridine-2-carboxylate <=> L 2 Aminoadipate 6 semialdehyde in the cytosol. AAPSAS (EC 1.2.1.31, 1.4.1.18), no gene assigned.
- H2O + Nicotinamide adenine dinucleotide + L 2 Aminoadipate 6 semialdehyde => 2 H+ + Nicotinamide adenine dinucleotide - reduced + L 2 Aminoadipate in the cytosol. L-aminoadipate-semialdehyde dehydrogenase (NADH) (EC 1.2.1.31), encoded by WP_083815587.1.
- H+ + 2 Oxoadipate + Lipoamide => CO2 + S-Glutaryldihydrolipoamide in the cytosol. 2 Oxoadipatelipoamde 2 oxidoreductase decarboxylating and acceptor succinylating (EC 1.2.4.2), encoded by WP_013795792.1.
- Coenzyme A + S-Glutaryldihydrolipoamide => Dihydrolipoamide + Glutaryl-CoA in the cytosol. Glutaryl CoAdihydrolipoamide S succinyltransferase (EC 2.3.1.61), encoded by WP_013795791.1.

Genes: WP_013794586.1, WP_083815587.1, WP_013794583.1, WP_013795795.1, WP_013795791.1, WP_013797481.1, WP_013795792.1, WP_013794584.1, WP_013795215.1

Subsystem: Lysine metabolism